Organism: Trichophyton verrucosum HKI 0517. Proteins placed by automatic annotation (unreviewed entries).

Sub-pathway: L-glutamate 5-semialdehyde from L-glutamate
Step 2 of 2: glutamate-5-semialdehyde dehydrogenase (EC 1.2.1.41). Genes: TRV_03054 (D4D7H2)
  L-glutamate 5-semialdehyde + phosphate + NADP(+) = L-glutamyl 5-phosphate + NADPH + H(+) [RHEA:19541]

Sub-pathway: L-glutamate 5-semialdehyde from L-ornithine
Step 1 of 1: ornithine aminotransferase (EC 2.6.1.13). Genes: TRV_02981 (D4D7A0)
  a 2-oxocarboxylate + L-ornithine = L-glutamate 5-semialdehyde + an L-alpha-amino acid [RHEA:13877]

Pathway: L-proline biosynthesis (amino-acid biosynthesis) in Trichophyton verrucosum HKI 0517.
